Non-phosphorylated Entner-Doudoroff pathway in Sphingosinithalassobacter tenebrarum zrk23

Genome GCF_011057975.1 (Alphaproteobacteria); 8 of 11 orthologous groups present.

- Gdh, Glucose 1-dehydrogenase (COG1063; EC 1.1.1.47): G5C33_RS14290 (WP_165327845.1, 337 aa)
- Gld, Glucose 1-dehydrogenase (COG2303; EC 1.1.5.9): G5C33_RS01820 (WP_165325642.1, 527 aa), G5C33_RS10925 (WP_165327241.1, 542 aa), G5C33_RS12175 (WP_165327460.1, 537 aa), G5C33_RS15640 (WP_165327993.1, 571 aa)
- Gnl, Gluconolactonase (COG3386; EC 3.1.1.17): G5C33_RS10795 (WP_165328823.1, 286 aa), G5C33_RS12170 (WP_165327459.1, 393 aa), G5C33_RS12525 (WP_165327525.1, 311 aa), G5C33_RS14330 (WP_165327852.1, 530 aa)
- Gad, Gluconate dehydratase (COG4948; EC 4.2.1.39): G5C33_RS18255 (WP_165328455.1, 336 aa)
- CutA, Glyceraldehyde dehydrogenase large chain (COG1529; EC 1.2.99.8): G5C33_RS07125 (WP_165326582.1, 733 aa), G5C33_RS07505 (WP_165326649.1, 770 aa), G5C33_RS15735 (WP_165328010.1, 732 aa), G5C33_RS19065 (WP_165328958.1, 746 aa)
- CutB, Glyceraldehyde dehydrogenase medium chain (COG1319; EC 1.2.99.8): G5C33_RS07130 (WP_165326583.1, 330 aa), G5C33_RS07515 (WP_165326651.1, 289 aa), G5C33_RS15740 (WP_165328011.1, 316 aa)
- CutC, Glyceraldehyde dehydrogenase small chain (COG2080; EC 1.2.99.8): G5C33_RS07135 (WP_165326584.1, 168 aa), G5C33_RS07510 (WP_165326650.1, 157 aa), G5C33_RS10675 (WP_165327197.1, 172 aa), G5C33_RS15745 (WP_165328012.1, 211 aa)
- GckA, Glycerate 2-kinase (COG2379; EC 2.7.1.165): G5C33_RS02500 (WP_165325767.1, 440 aa)
Not found in this genome: GntK (COG3265), GntF (COG1070), GarK (COG1929)
